CTP biosynthesis via salvage pathway in Pseudobutyrivibrio xylanivorans DSM 14809

Class: Pyrimidine metabolism. Proteins placed by automatic annotation (unreviewed entries).

Sub-pathway: CTP from cytidine
Step 1 of 3: uridine/cytidine kinase (EC 2.7.1.48). Genes: udk (SAMN02745725_00157, A0A1M6A9J9)
  cytidine + ATP = CMP + ADP + H(+) [RHEA:24674]
  uridine + ATP = UMP + ADP + H(+) [RHEA:16825]
